C1QTNF5
Organism: Callithrix jacchus

Receptors in cell-cell communication lists:
1. ADIPOR1: listed by ConnectomeDB2025; inferred from the human pair; PMID 21836066
2. MFRP: listed by ConnectomeDB2025; inferred from the human pair; PMID 21810984